MapMan bin: Solute transport > porins > outer membrane porin (OEP37)
Species: Elaeis guineensis
Database: MapMan bin assignment (PLAZA 5.0)
Identifier: 24.4.5
Parent bin: Solute transport > porins

Genes assigned to this bin (2):
- p5.00_sc00006_p0167
- p5.00_sc00034_p0100
